Pyridoxal 5'-phosphate biosynthesis

Organism: Manihot esculenta
Source: Plant Reactome R-MES-1119594; GO: pyridoxal 5'-phosphate biosynthetic process (GO:0042823)

Inferred computationally, by protein orthology, from the curated rice pathway; names of forms and residue numbers follow that pathway's proteins.

Parent pathway: Cofactor biosyntheses

Steps (the source gives no order):

Step 1: 1-deoxy-D-xylulose-5-phosphate synthase
Inputs: D-glyceraldehyde-3-phosphate + PYR
Outputs: 1-deoxy-D-xylulose 5-phosphate + CO2
Location: cytosol
Catalysed by: 1-deoxy-D-xylulose-5-phosphate synthase, 1-deoxy-D-xylulose-5-phosphate synthase activity (EC 2.2.1.7)
Where:
  D-glyceraldehyde-3-phosphate = glyceraldehyde 3-phosphate
  PYR = pyruvate
  1-deoxy-D-xylulose-5-phosphate synthase = any of LOC110601640, Homologues of transketolase (LOC_OS06G05100.1)
  Homologues of transketolase (LOC_OS06G05100.1) = any of LOC110603825, LOC110611802
Leads on, in another pathway, to: 2-C-methyl-D-erythritol-4-phosphate+NADP+->1-deoxy-D-xylulose 5-phosphate+NADPH (in Methylerythritol phosphate pathway)

Step 2: pyridoxal 5'-phosphate synthase
Inputs: PDXP + O2
Outputs: H2O2 + PXLP
Location: cytosol
Catalysed by: pyridoxal 5'-phosphate synthase, pyridoxamine phosphate oxidase activity (EC 1.4.3.5)
Where:
  PDXP = pyridoxine 5'-phosphate
  PXLP = pyridoxal 5'-phosphate(2-)
  pyridoxal 5'-phosphate synthase = any of LOC110614773, LOC110603206, Homologues of pyridoxamine 5'-phosphate oxidase family protein (LOC_OS10G23120.1)
  Homologues of pyridoxamine 5'-phosphate oxidase family protein (LOC_OS10G23120.1) = any of LOC110605585, LOC110606729

Members (7): LOC110601640, LOC110603206, LOC110603825, LOC110605585, LOC110606729, LOC110611802, LOC110614773